Organism: Liquorilactobacillus cacaonum DSM 21116. Proteins placed by automatic annotation (unreviewed entries).

Sub-pathway: L-histidine from 5-phospho-alpha-D-ribose 1-diphosphate
Step 1 of 9: ATP phosphoribosyltransferase (EC 2.4.2.17). Genes: hisG (FC80_GL000514, A0A0R2CTM7)
  1-(5-phospho-beta-D-ribosyl)-ATP + diphosphate = 5-phospho-alpha-D-ribose 1-diphosphate + ATP [RHEA:18473]
Step 2 of 9: phosphoribosyl-ATP diphosphatase (EC 3.6.1.31). Genes: hisE (FC80_GL000521, A0A0R2CK07)
  1-(5-phospho-beta-D-ribosyl)-ATP + H2O = 1-(5-phospho-beta-D-ribosyl)-5'-AMP + diphosphate + H(+) [RHEA:22828]
Step 3 of 9: phosphoribosyl-AMP cyclohydrolase (EC 3.5.4.19); phosphoribosyl-ATP diphosphatase (EC 3.6.1.31). Genes: hisI (FC80_GL000520, A0A0R2CIR8)
  1-(5-phospho-beta-D-ribosyl)-5'-AMP + H2O = 1-(5-phospho-beta-D-ribosyl)-5-[(5-phospho-beta-D-ribosylamino)methylideneamino]imidazole-4-carboxamide [RHEA:20049]
  1-(5-phospho-beta-D-ribosyl)-ATP + H2O = 1-(5-phospho-beta-D-ribosyl)-5'-AMP + diphosphate + H(+) [RHEA:22828]
Step 4 of 9: 1-(5-phosphoribosyl)-5-[(5-phosphoribosylamino)methylideneamino]imidazole-4-carboxamide isomerase (EC 5.3.1.16). Genes: hisA (FC80_GL000518, A0A0R2CIS0)
  1-(5-phospho-beta-D-ribosyl)-5-[(5-phospho-beta-D-ribosylamino)methylideneamino]imidazole-4-carboxamide = 5-[(5-phospho-1-deoxy-D-ribulos-1-ylimino)methylamino]-1-(5-phospho-beta-D-ribosyl)imidazole-4-carboxamide [RHEA:15469]
Step 5 of 9: imidazole glycerol-phosphate synthase (EC 4.3.2.10). Genes: hisF (FC80_GL000519, A0A0R2CIV6)
  5-[(5-phospho-1-deoxy-D-ribulos-1-ylimino)methylamino]-1-(5-phospho-beta-D-ribosyl)imidazole-4-carboxamide + L-glutamine = D-erythro-1-(imidazol-4-yl)glycerol 3-phosphate + 5-amino-1-(5-phospho-beta-D-ribosyl)imidazole-4-carboxamide + L-glutamate + H(+) [RHEA:24793]
Step 5 of 9: imidazole glycerol-phosphate synthase (EC 4.3.2.10); glutaminase (EC 3.5.1.2). Genes: hisH (FC80_GL000517, A0A0R2CU24)
  5-[(5-phospho-1-deoxy-D-ribulos-1-ylimino)methylamino]-1-(5-phospho-beta-D-ribosyl)imidazole-4-carboxamide + L-glutamine = D-erythro-1-(imidazol-4-yl)glycerol 3-phosphate + 5-amino-1-(5-phospho-beta-D-ribosyl)imidazole-4-carboxamide + L-glutamate + H(+) [RHEA:24793]
  L-glutamine + H2O = L-glutamate + NH4(+) [RHEA:15889]
Step 6 of 9: imidazoleglycerol-phosphate dehydratase (EC 4.2.1.19). Genes: hisB (FC80_GL000516, A0A0R2CTG2)
  D-erythro-1-(imidazol-4-yl)glycerol 3-phosphate = 3-(imidazol-4-yl)-2-oxopropyl phosphate + H2O [RHEA:11040]
Step 7 of 9: histidinol-phosphate transaminase (EC 2.6.1.9). Genes: hisC (FC80_GL000522, A0A0R2CIY5), hisC (FC80_GL000099, A0A0R2CK08)
  L-histidinol phosphate + 2-oxoglutarate = 3-(imidazol-4-yl)-2-oxopropyl phosphate + L-glutamate [RHEA:23744]
Step 8 of 9: histidinol-phosphatase (EC 3.1.3.15). Genes: FC80_GL000512 (A0A0R2CJ85)
  L-histidinol phosphate + H2O = L-histidinol + phosphate [RHEA:14465]
Step 9 of 9: histidinol dehydrogenase (EC 1.1.1.23). Genes: hisD (FC80_GL000515, A0A0R2CJU8)
  L-histidinol + 2 NAD(+) + H2O = L-histidine + 2 NADH + 3 H(+) [RHEA:20641]

Not placed at a step:
Other members. Genes: hisZ (FC80_GL000513, A0A0R2CIV8)

Pathway: L-histidine biosynthesis (amino-acid biosynthesis) in Liquorilactobacillus cacaonum DSM 21116.
